superpathway of 5-aminoimidazole ribonucleotide biosynthesis

Organism: Streptococcus pneumoniae Taiwan19F-14
Source: SPNE487213Cyc 17.0 (computationally predicted pathway/genome database)

Identifier: PWY-6277
Pathway class: 5-Aminoimidazole Ribonucleotide Biosynthesis
Sub-pathways: 5-aminoimidazole ribonucleotide biosynthesis II; 5-aminoimidazole ribonucleotide biosynthesis I
Linked pathways: 5-amino-1-(5-phospho-D-ribosyl)imidazole -> purine nucleotides de novo biosynthesis I -> purine nucleotides de novo biosynthesis II -> superpathway of thiamin diphosphate biosynthesis I
Evidence: computational

Steps:
[5-aminoimidazole ribonucleotide biosynthesis II]
1. 5-phospho-α-D-ribose 1-diphosphate + L-glutamine + H2O => 5-phospho-β-D-ribosyl-amine + diphosphate + L-glutamate (EC 2.4.2.14; PRPPAMIDOTRANS-RXN)
   enzyme: amidophosphoribosyltransferase, encoded by purF (SPT_0085); located in cytoplasm
2. 5-phospho-β-D-ribosyl-amine + ATP + glycine => H+ + ADP + phosphate + 5-phospho-ribosyl-glycineamide (EC 6.3.4.13; GLYRIBONUCSYN-RXN)
   enzyme: phosphoribosylamine--glycine ligase, encoded by purD (SPT_0090); located in cytoplasm
3. 5-phospho-ribosyl-glycineamide + formate + ATP => H+ + 5'-phosphoribosyl-N-formylglycineamide + ADP + phosphate (EC 2.1.2; GARTRANSFORMYL2-RXN)
   enzyme: phosphoribosylglycinamide formyltransferase, encoded by purK (SPT_0092); located in cytoplasm; evidence: computational, PMID 15189570
4. ATP + 5'-phosphoribosyl-N-formylglycineamide + L-glutamine + H2O => H+ + L-glutamate + ADP + phosphate + 5-phosphoribosyl-N-formylglycineamidine (EC 6.3.5.3; FGAMSYN-RXN)
   enzyme: phosphoribosylformylglycinamidine synthase, encoded by SPT_0084; located in cytoplasm
5. ATP + 5-phosphoribosyl-N-formylglycineamidine => H+ + ADP + phosphate + 5-amino-1-(5-phospho-D-ribosyl)imidazole (EC 6.3.3.1; AIRS-RXN)
   enzyme: phosphoribosylaminoimidazole synthetase, encoded by purM (SPT_0086); located in cytoplasm
[5-aminoimidazole ribonucleotide biosynthesis I]
6. 10-formyl-tetrahydrofolate + 5-phospho-ribosyl-glycineamide => H+ + tetrahydrofolate + 5'-phosphoribosyl-N-formylglycineamide (EC 2.1.2.2; GART-RXN)
   enzyme: phosphoribosylglycinamide formyltransferase, encoded by purN (SPT_0087); located in cytoplasm
   follows step 2

Genes (6): purF, purD, purK, SPT_0084, purM, purN
